# PGSC0003DMG400004921 targets

Organism: Solanum tuberosum
Source: PlantRegMap
Method: promoter scan with the factor's binding motif, no further support

Genes with the motif in their promoter (417):
AOMT3, COQ6, PGSC0003DMG400000074, PGSC0003DMG400000487, PGSC0003DMG400000606, PGSC0003DMG400000842, PGSC0003DMG400001075, PGSC0003DMG400001206, PGSC0003DMG400001267, PGSC0003DMG400001442, PGSC0003DMG400001767, PGSC0003DMG400002099, PGSC0003DMG400002332, PGSC0003DMG400002545, PGSC0003DMG400002605, PGSC0003DMG400002626, PGSC0003DMG400002848, PGSC0003DMG400003049, PGSC0003DMG400003280, PGSC0003DMG400003941, PGSC0003DMG400004328, PGSC0003DMG400004697, PGSC0003DMG400004814, PGSC0003DMG400005273, PGSC0003DMG400005639,
PGSC0003DMG400005851, PGSC0003DMG400005984, PGSC0003DMG400006755, PGSC0003DMG400006810, PGSC0003DMG400006856, PGSC0003DMG400006983, PGSC0003DMG400007023, PGSC0003DMG400007243, PGSC0003DMG400007416, PGSC0003DMG400007418, PGSC0003DMG400007566, PGSC0003DMG400007950, PGSC0003DMG400008049, PGSC0003DMG400008076, PGSC0003DMG400008120, PGSC0003DMG400008303, PGSC0003DMG400008709, PGSC0003DMG400008748, PGSC0003DMG400008820, PGSC0003DMG400008867, PGSC0003DMG400008886, PGSC0003DMG400009051, PGSC0003DMG400009451, PGSC0003DMG400009483, PGSC0003DMG400009508,
PGSC0003DMG400009707, PGSC0003DMG400010081, PGSC0003DMG400010220, PGSC0003DMG400010634, PGSC0003DMG400011032, PGSC0003DMG400011133, PGSC0003DMG400011178, PGSC0003DMG400011187, PGSC0003DMG400011520, PGSC0003DMG400011527, PGSC0003DMG400011781, PGSC0003DMG400011824, PGSC0003DMG400012321, PGSC0003DMG400012340, PGSC0003DMG400012752, PGSC0003DMG400013288, PGSC0003DMG400013360, PGSC0003DMG400013429, PGSC0003DMG400014536, PGSC0003DMG400014559, PGSC0003DMG400014749, PGSC0003DMG400014842, PGSC0003DMG400014845, PGSC0003DMG400015035, PGSC0003DMG400015036,
PGSC0003DMG400015303, PGSC0003DMG400015326, PGSC0003DMG400015356, PGSC0003DMG400015510, PGSC0003DMG400015586, PGSC0003DMG400015588, PGSC0003DMG400015705, PGSC0003DMG400015752, PGSC0003DMG400015851, PGSC0003DMG400016299, PGSC0003DMG400016446, PGSC0003DMG400016597, PGSC0003DMG400016793, PGSC0003DMG400016967, PGSC0003DMG400017104, PGSC0003DMG400017280, PGSC0003DMG400017321, PGSC0003DMG400017332, PGSC0003DMG400017418, PGSC0003DMG400017688, PGSC0003DMG400017712, PGSC0003DMG400017900, PGSC0003DMG400017952, PGSC0003DMG400018002, PGSC0003DMG400018017,
PGSC0003DMG400018977, PGSC0003DMG400019214, PGSC0003DMG400019552, PGSC0003DMG400019553, PGSC0003DMG400019581, PGSC0003DMG400020167, PGSC0003DMG400020194, PGSC0003DMG400020386, PGSC0003DMG400020543, PGSC0003DMG400020604, PGSC0003DMG400020609, PGSC0003DMG400020645, PGSC0003DMG400020720, PGSC0003DMG400020724, PGSC0003DMG400021128, PGSC0003DMG400021431, PGSC0003DMG400022233, PGSC0003DMG400022277, PGSC0003DMG400022470, PGSC0003DMG400022559, PGSC0003DMG400022585, PGSC0003DMG400022744, PGSC0003DMG400022915, PGSC0003DMG400023248, PGSC0003DMG400023375,
PGSC0003DMG400023489, PGSC0003DMG400023691, PGSC0003DMG400023710, PGSC0003DMG400023893, PGSC0003DMG400023950, PGSC0003DMG400024081, PGSC0003DMG400024083, PGSC0003DMG400024261, PGSC0003DMG400024370, PGSC0003DMG400024547, PGSC0003DMG400024762, PGSC0003DMG400025151, PGSC0003DMG400025543, PGSC0003DMG400025559, PGSC0003DMG400025637, PGSC0003DMG400025951, PGSC0003DMG400026344, PGSC0003DMG400026413, PGSC0003DMG400026495, PGSC0003DMG400026508, PGSC0003DMG400026632, PGSC0003DMG400026953, PGSC0003DMG400027200, PGSC0003DMG400027487, PGSC0003DMG400027629,
PGSC0003DMG400027633, PGSC0003DMG400027677, PGSC0003DMG400027679, PGSC0003DMG400027703, PGSC0003DMG400027798, PGSC0003DMG400027910, PGSC0003DMG400028108, PGSC0003DMG400028205, PGSC0003DMG400028320, PGSC0003DMG400028414, PGSC0003DMG400028441, PGSC0003DMG400028553, PGSC0003DMG400028627, PGSC0003DMG400028635, PGSC0003DMG400029041, PGSC0003DMG400029164, PGSC0003DMG400030306, PGSC0003DMG400030360, PGSC0003DMG400031068, PGSC0003DMG400031195, PGSC0003DMG400031292, PGSC0003DMG400031294, PGSC0003DMG400031355, PGSC0003DMG400031778, PGSC0003DMG400031863,
PGSC0003DMG400032260, PGSC0003DMG400032576, PGSC0003DMG400033090, PGSC0003DMG400033892, PGSC0003DMG400034316, PGSC0003DMG400034388, PGSC0003DMG400034452, PGSC0003DMG400034494, PGSC0003DMG400034500, PGSC0003DMG400034537, PGSC0003DMG400034558, PGSC0003DMG400034594, PGSC0003DMG400034707, PGSC0003DMG400034775, PGSC0003DMG400034805, PGSC0003DMG400034851, PGSC0003DMG400034868, PGSC0003DMG400034936, PGSC0003DMG400035106, PGSC0003DMG400035136, PGSC0003DMG400035158, PGSC0003DMG400035188, PGSC0003DMG400035249, PGSC0003DMG400035305, PGSC0003DMG400035341,
PGSC0003DMG400035520, PGSC0003DMG400035576, PGSC0003DMG400035658, PGSC0003DMG400035714, PGSC0003DMG400035718, PGSC0003DMG400035738, PGSC0003DMG400035749, PGSC0003DMG400035917, PGSC0003DMG400035926, PGSC0003DMG400035965, PGSC0003DMG400035983, PGSC0003DMG400035992, PGSC0003DMG400036006, PGSC0003DMG400036088, PGSC0003DMG400036090, PGSC0003DMG400036217, PGSC0003DMG400036338, PGSC0003DMG400036426, PGSC0003DMG400036451, PGSC0003DMG400036757, PGSC0003DMG400036766, PGSC0003DMG400036819, PGSC0003DMG400036834, PGSC0003DMG400036898, PGSC0003DMG400037014,
PGSC0003DMG400037107, PGSC0003DMG400037166, PGSC0003DMG400037203, PGSC0003DMG400037214, PGSC0003DMG400037285, PGSC0003DMG400037375, PGSC0003DMG400037391, PGSC0003DMG400037509, PGSC0003DMG400037510, PGSC0003DMG400037679, PGSC0003DMG400037701, PGSC0003DMG400037818, PGSC0003DMG400037926, PGSC0003DMG400038105, PGSC0003DMG400038277, PGSC0003DMG400038366, PGSC0003DMG400038505, PGSC0003DMG400038526, PGSC0003DMG400038586, PGSC0003DMG400038609, PGSC0003DMG400038645, PGSC0003DMG400038707, PGSC0003DMG400038736, PGSC0003DMG400038783, PGSC0003DMG400038969,
PGSC0003DMG400039001, PGSC0003DMG400039097, PGSC0003DMG400039188, PGSC0003DMG400039189, PGSC0003DMG400039243, PGSC0003DMG400039265, PGSC0003DMG400039278, PGSC0003DMG400039320, PGSC0003DMG400039515, PGSC0003DMG400039538, PGSC0003DMG400039544, PGSC0003DMG400039554, PGSC0003DMG400039558, PGSC0003DMG400039574, PGSC0003DMG400039662, PGSC0003DMG400039672, PGSC0003DMG400039746, PGSC0003DMG400039828, PGSC0003DMG400039870, PGSC0003DMG400039887, PGSC0003DMG400040023, PGSC0003DMG400040098, PGSC0003DMG400040120, PGSC0003DMG400040178, PGSC0003DMG400040210,
PGSC0003DMG400040225, PGSC0003DMG400040256, PGSC0003DMG400040294, PGSC0003DMG400040329, PGSC0003DMG400040333, PGSC0003DMG400040370, PGSC0003DMG400040431, PGSC0003DMG400040491, PGSC0003DMG400040503, PGSC0003DMG400040572, PGSC0003DMG400040738, PGSC0003DMG400040895, PGSC0003DMG400040961, PGSC0003DMG400041020, PGSC0003DMG400041046, PGSC0003DMG400041088, PGSC0003DMG400041157, PGSC0003DMG400041167, PGSC0003DMG400041246, PGSC0003DMG400041341, PGSC0003DMG400041428, PGSC0003DMG400041495, PGSC0003DMG400041698, PGSC0003DMG400041771, PGSC0003DMG400041830,
PGSC0003DMG400041897, PGSC0003DMG400041904, PGSC0003DMG400042004, PGSC0003DMG400042115, PGSC0003DMG400042212, PGSC0003DMG400042266, PGSC0003DMG400042460, PGSC0003DMG400042512, PGSC0003DMG400042573, PGSC0003DMG400042615, PGSC0003DMG400042617, PGSC0003DMG400042654, PGSC0003DMG400042661, PGSC0003DMG400042702, PGSC0003DMG400042752, PGSC0003DMG400042820, PGSC0003DMG400042855, PGSC0003DMG400042934, PGSC0003DMG400042954, PGSC0003DMG400042973, PGSC0003DMG400043005, PGSC0003DMG400043099, PGSC0003DMG400043141, PGSC0003DMG400043194, PGSC0003DMG400043217,
PGSC0003DMG400043355, PGSC0003DMG400043403, PGSC0003DMG400043438, PGSC0003DMG400043499, PGSC0003DMG400043549, PGSC0003DMG400043624, PGSC0003DMG400043631, PGSC0003DMG400043655, PGSC0003DMG400043709, PGSC0003DMG400043793, PGSC0003DMG400043843, PGSC0003DMG400043889, PGSC0003DMG400043966, PGSC0003DMG400043996, PGSC0003DMG400044127, PGSC0003DMG400044249, PGSC0003DMG400044392, PGSC0003DMG400044463, PGSC0003DMG400044504, PGSC0003DMG400044527, PGSC0003DMG400044562, PGSC0003DMG400044570, PGSC0003DMG400044573, PGSC0003DMG400044637, PGSC0003DMG400044651,
PGSC0003DMG400044774, PGSC0003DMG400044789, PGSC0003DMG400044852, PGSC0003DMG400044883, PGSC0003DMG400044991, PGSC0003DMG400045074, PGSC0003DMG400045130, PGSC0003DMG400045132, PGSC0003DMG400045305, PGSC0003DMG400045369, PGSC0003DMG400045404, PGSC0003DMG400045616, PGSC0003DMG400045657, PGSC0003DMG400045677, PGSC0003DMG400045861, PGSC0003DMG400045880, PGSC0003DMG400046004, PGSC0003DMG400046044, PGSC0003DMG400046220, PGSC0003DMG400046284, PGSC0003DMG400046430, PGSC0003DMG400046432, PGSC0003DMG400046592, PGSC0003DMG400046623, PGSC0003DMG400046675,
PGSC0003DMG400046755, PGSC0003DMG400046815, PGSC0003DMG400046992, PGSC0003DMG400047074, PGSC0003DMG400047136, PGSC0003DMG400047176, PGSC0003DMG400047230, PGSC0003DMG400047277, PGSC0003DMG400047294, PGSC0003DMG400047307, PGSC0003DMG401004867, PGSC0003DMG401004894, PGSC0003DMG401008657, PGSC0003DMG401012456, PGSC0003DMG401013075, PGSC0003DMG401015891, PGSC0003DMG401016456, PGSC0003DMG401016929, PGSC0003DMG401017405, PGSC0003DMG401019012, PGSC0003DMG401019213, PGSC0003DMG401020126, PGSC0003DMG401024549, PGSC0003DMG401025908, PGSC0003DMG401028513,
PGSC0003DMG402002654, PGSC0003DMG402005721, PGSC0003DMG402006401, PGSC0003DMG402008663, PGSC0003DMG402010693, PGSC0003DMG402018585, PGSC0003DMG402018799, PGSC0003DMG402019636, PGSC0003DMG402023562, PGSC0003DMG402023823, PGSC0003DMG402027132, PGSC0003DMG402030921, PGSC0003DMG402031089, PGSC0003DMG403011138, PGSC0003DMG403013782, PGSC0003DMG403020840, rps15
